Degradation of flavonoids - Luteibacter aegosomatissinici
KEGG pathway laeo00946
Organism: Luteibacter aegosomatissinici (Prokaryotes > Bacteria > other Gammaproteobacteria > Luteibacter)
Projected from a reference pathway through KEGG orthologs, so not all of it need apply to this organism.
Only part of this genome's gene assignments is listed here.
Class: Metabolism > Biosynthesis of other secondary metabolites

[Reactions]
* Daidzin => Daidzein. Daidzin + H2O <=> Daidzein + beta-D-Glucose (R13051, EC 3.2.1.21). Catalysed by beta-glucosidase: L2Y97_10940, L2Y97_21670.
* Genistin => Genistein. Genistin + H2O <=> Genistein + beta-D-Glucose (R13052, EC 3.2.1.21). Catalysed by beta-glucosidase: L2Y97_10940, L2Y97_21670.
* Isoquercitrin => Quercetin. Isoquercitrin + H2O <=> Quercetin + beta-D-Glucose (R13065, EC 3.2.1.21). Catalysed by beta-glucosidase: L2Y97_10940, L2Y97_21670.
* Naringenin 7-O-beta-D-glucoside => Naringenin. Naringenin 7-O-beta-D-glucoside + H2O <=> Naringenin + beta-D-Glucose (R13081, EC 3.2.1.21). Catalysed by beta-glucosidase: L2Y97_10940, L2Y97_21670.
